Organism: Bordetella genomosp. 11. Proteins placed by automatic annotation (unreviewed entries).

Member: D-alanine--D-alanine ligase (EC 6.3.2.4). Genes: ddl (CAL28_23475, A0A261UQJ3)
  2 D-alanine + ATP = D-alanyl-D-alanine + ADP + phosphate + H(+) [RHEA:11224]
Member: UDP-N-acetylmuramate dehydrogenase (EC 1.3.1.98). Genes: murB (CAL28_06760, A0A261US51)
  UDP-N-acetyl-alpha-D-muramate + NADP(+) = UDP-N-acetyl-3-O-(1-carboxyvinyl)-alpha-D-glucosamine + NADPH + H(+) [RHEA:12248]
Member: UDP-N-acetylmuramoyl-L-alanine--D-glutamate ligase (EC 6.3.2.9). Genes: murD (CAL28_23495, A0A261UJU3)
  UDP-N-acetyl-alpha-D-muramoyl-L-alanine + D-glutamate + ATP = UDP-N-acetyl-alpha-D-muramoyl-L-alanyl-D-glutamate + ADP + phosphate + H(+) [RHEA:16429]
Member: UDP-N-acetylglucosamine 1-carboxyvinyltransferase (EC 2.5.1.7). Genes: murA (CAL28_00795, A0A261UWS4)
  phosphoenolpyruvate + UDP-N-acetyl-alpha-D-glucosamine = UDP-N-acetyl-3-O-(1-carboxyvinyl)-alpha-D-glucosamine + phosphate [RHEA:18681]
Member: UDP-N-acetylmuramate--L-alanine ligase (EC 6.3.2.8). Genes: murC (CAL28_23480, A0A261UKL4)
  UDP-N-acetyl-alpha-D-muramate + L-alanine + ATP = UDP-N-acetyl-alpha-D-muramoyl-L-alanine + ADP + phosphate + H(+) [RHEA:23372]
Member: UDP-N-acetylmuramoyl-L-alanyl-D-glutamate--2,6-diaminopimelate ligase (EC 6.3.2.13); UDP-N-acetylmuramoyl-tripeptide--D-alanyl-D-alanine ligase (EC 6.3.2.10). Genes: murE (CAL28_23505, A0A261UJV3)
  UDP-N-acetyl-alpha-D-muramoyl-L-alanyl-D-glutamate + meso-2,6-diaminopimelate + ATP = UDP-N-acetyl-alpha-D-muramoyl-L-alanyl-gamma-D-glutamyl-meso-2,6-diaminopimelate + ADP + phosphate + H(+) [RHEA:23676]
  D-alanyl-D-alanine + UDP-N-acetyl-alpha-D-muramoyl-L-alanyl-gamma-D-glutamyl-meso-2,6-diaminopimelate + ATP = UDP-N-acetyl-alpha-D-muramoyl-L-alanyl-gamma-D-glutamyl-meso-2,6-diaminopimeloyl-D-alanyl-D-alanine + ADP + phosphate + H(+) [RHEA:28374]
Member: peptidoglycan glycosyltransferase (EC 2.4.99.28). Genes: CAL28_11305 (A0A261UGP8), CAL28_18250 (A0A261UJ53), mrdB (CAL28_25845, A0A261UL10), ftsW (CAL28_23490, A0A261UMP8), mtgA (CAL28_25445, A0A261UNM1), CAL28_28875 (A0A261UPB8)
  [GlcNAc-(1->4)-Mur2Ac(oyl-L-Ala-gamma-D-Glu-L-Lys-D-Ala-D-Ala)](n)-di-trans,octa-cis-undecaprenyl diphosphate + beta-D-GlcNAc-(1->4)-Mur2Ac(oyl-L-Ala-gamma-D-Glu-L-Lys-D-Ala-D-Ala)-di-trans,octa-cis-undecaprenyl diphosphate = [GlcNAc-(1->4)-Mur2Ac(oyl-L-Ala-gamma-D-Glu-L-Lys-D-Ala-D-Ala)](n+1)-di-trans,octa-cis-undecaprenyl diphosphate + di-trans,octa-cis-undecaprenyl diphosphate + H(+) [RHEA:23708]
Member: phospho-N-acetylmuramoyl-pentapeptide-transferase (EC 2.7.8.13). Genes: mraY (CAL28_23500, A0A261UKL2)
  UDP-N-acetyl-alpha-D-muramoyl-L-alanyl-gamma-D-glutamyl-meso-2,6-diaminopimeloyl-D-alanyl-D-alanine + di-trans,octa-cis-undecaprenyl phosphate = di-trans,octa-cis-undecaprenyl diphospho-N-acetyl-alpha-D-muramoyl-L-alanyl-D-glutamyl-meso-2,6-diaminopimeloyl-D-alanyl-D-alanine + UMP [RHEA:28386]
Member: undecaprenyldiphospho-muramoylpentapeptide beta-N-acetylglucosaminyltransferase (EC 2.4.1.227). Genes: murG (CAL28_23485, A0A261ULD7)
  di-trans,octa-cis-undecaprenyl diphospho-N-acetyl-alpha-D-muramoyl-L-alanyl-D-glutamyl-meso-2,6-diaminopimeloyl-D-alanyl-D-alanine + UDP-N-acetyl-alpha-D-glucosamine = di-trans,octa-cis-undecaprenyl diphospho-[N-acetyl-alpha-D-glucosaminyl-(1->4)]-N-acetyl-alpha-D-muramoyl-L-alanyl-D-glutamyl-meso-2,6-diaminopimeloyl-D-alanyl-D-alanine + UDP + H(+) [RHEA:31227]
Other members. Genes: murJ (CAL28_18330, A0A261UH94), ftsI (CAL28_23510, A0A261UKX7), mrdA (CAL28_25850, A0A261UL20), CAL28_27945 (A0A261UMT3), CAL28_10235 (A0A261UNS4), murJ (CAL28_03165, A0A261V0M5)

Pathway: peptidoglycan biosynthesis (cell wall biogenesis) in Bordetella genomosp. 11.
